Amino sugar and nucleotide sugar metabolism - Streptomyces cinereoruber
KEGG pathway scin00520
Organism: Streptomyces cinereoruber (Prokaryotes > Bacteria > Actinomycetota > Streptomyces)
The steps and any description are KEGG's general ones. This genome's genes are matched to them by orthology.
Class: Metabolism > Glycan biosynthesis and metabolism

[UDP-MurNAc biosynthesis, Fru-6P => UDP-MurNAc (module M00995, complete in this genome)]
1) D-Fructose 6-phosphate => D-Glucosamine 6-phosphate. L-Glutamine + D-Fructose 6-phosphate <=> L-Glutamate + D-Glucosamine 6-phosphate (R00768, EC 2.6.1.16). Catalysed by glutamine---fructose-6-phosphate transaminase (isomerizing): glmS (CP977_20790), glmS (CP977_12510).
2) D-Glucosamine 6-phosphate <=> alpha-D-Glucosamine 1-phosphate. alpha-D-Glucosamine 1-phosphate <=> D-Glucosamine 6-phosphate (R02060, EC 5.4.2.10). Catalysed by phosphoglucosamine mutase: CP977_20770.
3) alpha-D-Glucosamine 1-phosphate => N-Acetyl-alpha-D-glucosamine 1-phosphate. Acetyl-CoA + alpha-D-Glucosamine 1-phosphate <=> CoA + N-Acetyl-alpha-D-glucosamine 1-phosphate (R05332, EC 2.3.1.157). Catalysed by bifunctional UDP-N-acetylglucosamine pyrophosphorylase / glucosamine-1-phosphate N-acetyltransferase: glmU (CP977_14040).
4) N-Acetyl-alpha-D-glucosamine 1-phosphate => UDP-N-acetyl-alpha-D-glucosamine. UTP + N-Acetyl-alpha-D-glucosamine 1-phosphate <=> Diphosphate + UDP-N-acetyl-alpha-D-glucosamine (R00416, EC 2.7.7.23). Catalysed by bifunctional UDP-N-acetylglucosamine pyrophosphorylase / glucosamine-1-phosphate N-acetyltransferase: glmU.
5) UDP-N-acetyl-alpha-D-glucosamine => UDP-N-acetyl-3-(1-carboxyvinyl)-D-glucosamine. Phosphoenolpyruvate + UDP-N-acetyl-alpha-D-glucosamine <=> UDP-N-acetyl-3-(1-carboxyvinyl)-D-glucosamine + Orthophosphate (R00660, EC 2.5.1.7). Catalysed by UDP-N-acetylglucosamine 1-carboxyvinyltransferase: CP977_26480, murA (CP977_13170).
6) UDP-N-acetyl-3-(1-carboxyvinyl)-D-glucosamine => UDP-N-acetylmuramate. UDP-N-acetylmuramate + NAD+ <=> UDP-N-acetyl-3-(1-carboxyvinyl)-D-glucosamine + NADH + H+ (R03191, EC 1.3.1.98). Catalysed by UDP-N-acetylmuramate dehydrogenase: CP977_20480. Alternatively: UDP-N-acetylmuramate + NADP+ <=> UDP-N-acetyl-3-(1-carboxyvinyl)-D-glucosamine + NADPH + H+ (R03192, EC 1.3.1.98). Catalysed by UDP-N-acetylmuramate dehydrogenase: CP977_20480.

[GDP-Man biosynthesis, Fru-6P => GDP-Man (module M01000, complete in this genome)]
1) D-Fructose 6-phosphate <=> D-Mannose 6-phosphate. D-Mannose 6-phosphate <=> D-Fructose 6-phosphate (R00772, EC 5.3.1.8). Catalysed by mannose-6-phosphate isomerase: CP977_31280, manA (CP977_13435).
2) D-Mannose 6-phosphate <=> D-Mannose 1-phosphate (R01818, EC 5.4.2.8). Catalysed by phosphomannomutase: CP977_21580, CP977_13450; mannose-1-phosphate guanylyltransferase / phosphomannomutase: CP977_05910.
3) D-Mannose 1-phosphate <=> GDP-mannose. GTP + D-Mannose 1-phosphate <=> Diphosphate + GDP-mannose (R00885, EC 2.7.7.13). Catalysed by mannose-1-phosphate guanylyltransferase: CP977_13500; mannose-1-phosphate guanylyltransferase / phosphomannomutase: CP977_05910.

[UDP-Gal biosynthesis, Gal => UDP-Gal (module M00554, complete in this genome)]
1) alpha-D-Galactose => alpha-D-Galactose 1-phosphate. ATP + alpha-D-Galactose <=> ADP + alpha-D-Galactose 1-phosphate (R01092, EC 2.7.1.6). Catalysed by galactokinase: galK (CP977_14105).
2) alpha-D-Galactose 1-phosphate <=> UDP-alpha-D-galactose. UDP-glucose + alpha-D-Galactose 1-phosphate <=> D-Glucose 1-phosphate + UDP-alpha-D-galactose (R00955, EC 2.7.7.12). Catalysed by UDPglucose--hexose-1-phosphate uridylyltransferase: galT (CP977_14115).

[UDP-Glc biosynthesis, Glc => UDP-Glc (module M00549, partly present)]
1) alpha-D-Glucose => alpha-D-Glucose 6-phosphate. ATP + alpha-D-Glucose <=> ADP + alpha-D-Glucose 6-phosphate (R01786, EC 2.7.1.2). Catalysed by glucokinase: CP977_09565, CP977_19270, CP977_04630, CP977_27745. Alternatively: Polyphosphate + alpha-D-Glucose <=> Polyphosphate + alpha-D-Glucose 6-phosphate (R02189, EC 2.7.1.63). Catalysed by polyphosphate glucokinase: CP977_22270.
2) alpha-D-Glucose 6-phosphate <=> D-Glucose 1-phosphate. Reaction R00959. No gene is listed for this step.
3) D-Glucose 1-phosphate <=> UDP-glucose. UTP + D-Glucose 1-phosphate <=> Diphosphate + UDP-glucose (R00289, EC 2.7.7.9). Catalysed by UTP--glucose-1-phosphate uridylyltransferase: galU (CP977_14370).

[Further reactions]
* UDP-glucose => UDP-glucuronate. UDP-glucose + H2O + 2 NAD+ <=> UDP-glucuronate + 2 NADH + 2 H+ (R00286, EC 1.1.1.22). Catalysed by UDPglucose 6-dehydrogenase: CP977_13555.
* UDP-glucose <=> UDP-alpha-D-galactose (R00291, EC 5.1.3.2). Catalysed by UDP-glucose 4-epimerase: galE (CP977_11600), galE (CP977_14110), CP977_15345.
* D-Glucosamine 6-phosphate => D-Fructose 6-phosphate. D-Glucosamine 6-phosphate + H2O <=> D-Fructose 6-phosphate + Ammonia (R00765, EC 3.5.99.6). Catalysed by glucosamine-6-phosphate deaminase: nagB (CP977_23205).
* UDP-N-acetyl-alpha-D-glucosamine <=> UDP-N-acetyl-D-mannosamine (R00420, EC 5.1.3.14). Catalysed by UDP-N-acetylglucosamine 2-epimerase (non-hydrolysing): CP977_33325.
* Chitin => N-Acetyl-D-glucosamine. Chitin + H2O <=> N-Acetyl-D-glucosamine + Chitin (R01206, EC 3.2.1.14). Catalysed by chitinase: CP977_22420, CP977_23725, CP977_02230, CP977_06225, CP977_12640.
* N-Acetyl-D-glucosamine 6-phosphate => D-Glucosamine 6-phosphate. N-Acetyl-D-glucosamine 6-phosphate + H2O <=> D-Glucosamine 6-phosphate + Acetate (R02059, EC 3.5.1.25). Catalysed by N-acetylglucosamine-6-phosphate deacetylase: nagA (CP977_19265).
* N-Acetyl-D-glucosamine => N-Acetyl-D-glucosamine 6-phosphate. Protein N(pi)-phospho-L-histidine + N-Acetyl-D-glucosamine <=> Protein histidine + N-Acetyl-D-glucosamine 6-phosphate (R05199, EC 2.7.1.193). Catalysed by sugar PTS system EIIA component: CP977_05940; N-acetylglucosamine PTS system EIICBA or EIICB component: CP977_12925, CP977_12930.
* Chitin => Chitobiose. Chitin + H2O <=> Chitobiose + Chitin (R02334, EC 3.2.1.14). Catalysed by chitinase: CP977_22420, CP977_23725, CP977_02230, CP977_06225, CP977_12640.
* Chitobiose => N-Acetyl-D-glucosamine. Chitobiose + H2O <=> 2 N-Acetyl-D-glucosamine (R00022, EC 3.2.1.52). Catalysed by beta-N-acetylhexosaminidase: CP977_23200, CP977_12315; hexosaminidase: CP977_21345, CP977_04195, CP977_12500, CP977_13135.
* N-Acetylmuramic acid 6-phosphate <=> N-Acetyl-D-glucosamine 6-phosphate. (R)-Lactate + N-Acetyl-D-glucosamine 6-phosphate <=> N-Acetylmuramic acid 6-phosphate + H2O (R08555, EC 4.2.1.126). Catalysed by N-acetylmuramic acid 6-phosphate etherase: murQ (CP977_19350).
* N-Acetylmuramate => N-Acetylmuramic acid 6-phosphate. N-Acetylmuramate + Protein N(pi)-phospho-L-histidine <=> N-Acetylmuramic acid 6-phosphate + Protein histidine (R08559, EC 2.7.1.192). Catalysed by sugar PTS system EIIA component: CP977_05940.
* alpha-D-Glucose 6-phosphate <=> beta-D-Fructose 6-phosphate (R02740, EC 5.3.1.9). Catalysed by glucose-6-phosphate isomerase: CP977_08650.
* alpha-D-Glucose 6-phosphate <=> D-Fructose 6-phosphate (R13199, EC 5.3.1.9). Catalysed by glucose-6-phosphate isomerase: CP977_08650.
* D-Fructose => D-Fructose 6-phosphate. ATP + D-Fructose <=> ADP + D-Fructose 6-phosphate (R00760, EC 2.7.1.4). Catalysed by fructokinase: CP977_03030.
* D-Glucose => alpha-D-Glucose 6-phosphate. Protein N(pi)-phospho-L-histidine + D-Glucose <=> Protein histidine + alpha-D-Glucose 6-phosphate (R02738, EC 2.7.1.199). Catalysed by sugar PTS system EIIA component: CP977_05940.

[Other genes on the map]
* CP977_21415: N-acetylneuraminate synthase [K01654; EC 2.5.1.56]
* CP977_20970: nucleotide sugar dehydrogenase [K13015; EC 1.1.1.136]
* CP977_26335: nucleotide sugar dehydrogenase [K13015; EC 1.1.1.136]

[Modules complete in this genome]
* UDP-Gal biosynthesis, Gal => UDP-Gal (M00554)
* UDP-GlcNAc biosynthesis, prokaryotes, Fru-6P => UDP-GlcNAc (M00909)
* UDP-MurNAc biosynthesis, Fru-6P => UDP-MurNAc (M00995)
* GDP-Man biosynthesis, Fru-6P => GDP-Man (M01000)
